Glyoxylate cycle in Salinibacterium amurskyense

Class: Carbohydrate metabolism. Proteins placed by automatic annotation (unreviewed entries).

Sub-pathway: (S)-malate from isocitrate
Step 2 of 2: malate synthase (EC 2.3.3.9). Genes: CLV85_1413 (A0A2M9D980)
  glyoxylate + acetyl-CoA + H2O = (S)-malate + CoA + H(+) [RHEA:18181]
